One subsystem of AGORA2 Bacillus cereus subsp cytotoxis NVH 391 98, a genome-scale metabolic model of Bacillus cereus subsp cytotoxis NVH 391 98, version 2.01: 5 reactions and 8 genes.

reaction | equation | compartment | EC | gene rule | PMID
2-dehydro-3-deoxy-6-phosphogalactonate aldolase | 2-Dehydro-3-deoxy-D-galactonate 6-phosphate ⇌ Glyceraldehyde 3-phosphate + Pyruvate | cytosol | 4.1.2.21 | folB or folB or BCER98_RS03660 | -
UTP-Glucose-1-Phosphate Uridylyltransferase | D-Glucose 1-phosphate + H+ + UTP ⇌ Diphosphate + UDPglucose | cytosol | 2.7.7.9 | BCER98_RS10605 or galU or galU or BCER98_RS10605 | -
UDPglucose 4-Epimerase | UDPglucose ⇌ UDP-D-galactose(2-) | cytosol | 5.1.3.2 | galE or galE or BCER98_RS04895 or WP_011983640.1 or BCER98_RS04895 | -
3-Ketolactose galactohydrolase | 3-Ketolactose + H2O ⇌ 3-Keto-beta-D-galactose + beta D-glucose | cytosol | - | BCER98_RS12025 | -
b-galactosidase | H2O + Lactose → D-Galactose + D-glucose | cytosol | 3.2.1.23 | BCER98_RS12025 or BCER98_RS12025 | -

Subsystem: Galactose metabolism